One subsystem of EMBL GEMs Piscirickettsia litoralis Y2, a genome-scale metabolic model of Piscirickettsia litoralis Y2: 7 reactions and 6 genes.
The model file names no subsystems; reactions are grouped by the subsystem or pathway that their identifiers have in BiGG, VMH, KEGG or MetaCyc, so a group may be only a fragment of its pathway.

reaction | equation | compartment | EC | gene rule | PMID
Acetate kinase | Acetate + ATP <=> Acetyl phosphate + ADP | cytosol | 2.7.2.15 | WP_069311994.1 or WP_077216685.1 | -
Phosphotransacetylase | Acetyl-CoA + Phosphate <=> Acetyl phosphate + CoA | cytosol | 2.3.1.8 | WP_069313769.1 | -
Acetyl-CoA synthetase | Acetate + ATP + CoA => Acetyl-CoA + AMP + Diphosphate | cytosol | 6.2.1.1 | WP_069311603.1 | -
Acetaldehyde dehydrogenase (acetylating) | Acetaldehyde + CoA + NAD+ <=> Acetyl-CoA + H+ + NADH | cytosol | 1.2.1.10 | WP_069313768.1 | -
Acetaldehyde dehydrogenase | Acetyl-CoA + 2 H+ + 2 NADH => CoA + Ethanol + 2 NAD+ | cytosol | - | WP_069313768.1 | -
Alcohol dehydrogenase (ethanol) | Ethanol + NAD+ <=> Acetaldehyde + H+ + NADH | cytosol | 1.1.1.71 | WP_069313045.1 or WP_069313768.1 | -
D-Lactaldehyde NAD+ oxidoreductase (glutathione-formylating) | Reduced glutathione + D-Lactaldehyde + NAD+ <=> H+ + (R)-S-Lactoylglutathione + NADH | cytosol | - | WP_069313045.1 | -

Genes: WP_069313768.1, WP_069311994.1, WP_077216685.1, WP_069311603.1, WP_069313045.1, WP_069313769.1

Subsystem: Pyruvate metabolism